Protein biosynthesis > translation initiation > Pre-Initiation Complex (PIC) module > eIF2 Met-tRNA binding factor activity > eIF2-regulatory factor (eIF5C)
Chara braunii, MapMan bin assignment (PLAZA 5.0)

Identifier: 17.4.1.2.4
Parent bin: Protein biosynthesis > translation initiation > Pre-Initiation Complex (PIC) module > eIF2 Met-tRNA binding factor activity

Genes assigned to this bin (1):
- CBR_g21840
